A KEGG organism pathway
Organism: Nematolebias whitei (Rio pearlfish) (Eukaryotes > Animals > Fishes > other Teleostei)
Genes are placed on KEGG's reference pathway by orthology. The organism may not use every step.

Reaction sequence 1
1. [Protein]-L-serine => (Xyl)1 (Ser)1. UDP-D-xylose + [Protein]-L-serine <=> UDP + G00154 (R05925, EC 2.4.2.26). Catalysed by protein xylosyltransferase: 119421053, xylt2 (119422187), xylt1 (119422342).
2. (Xyl)1 (Ser)1 => (Gal)1 (Xyl)1 (Ser)1. UDP-D-galactose + G00154 <=> UDP + G00155 (R05926, EC 2.4.1.133). Catalysed by xylosylprotein 4-beta-galactosyltransferase: b4galt7 (119408831).
3. (Gal)1 (Xyl)1 (Ser)1 => (Gal)2 (Xyl)1 (Ser)1. UDP-D-galactose + G00155 <=> UDP + G00156 (R05927, EC 2.4.1.134). Catalysed by galactosylxylosylprotein 3-beta-galactosyltransferase: b3galt6 (119411667).
4. (Gal)2 (Xyl)1 (Ser)1 => (Gal)2 (GlcA)1 (Xyl)1 (Ser)1. UDP-D-glucuronate + G00156 <=> UDP + G00157 (R05928, EC 2.4.1.135). Catalysed by galactosylgalactosylxylosylprotein 3-beta-glucuronosyltransferase 3: b3gat3 (119416873).

Reaction sequence 2
1. (Gal)2 (GlcA)1 (Xyl)1 (Ser)1 => (Gal)2 (GalNAc)1 (GlcA)1 (Xyl)1 (Ser)1. UDP-N-acetyl-D-galactosamine + G00157 <=> UDP + G00158 (R05929, EC 2.4.1.174). Catalysed by chondroitin sulfate N-acetylgalactosaminyltransferase 1/2: 119413037, csgalnact2 (119417530), csgalnact1a (119424842).
2. (Gal)2 (GalNAc)1 (GlcA)1 (Xyl)1 (Ser)1 => (Gal)2 (GalNAc)1 (GlcA)2 (Xyl)1 (Ser)1. UDP-D-glucuronate + G00158 <=> UDP + G00159 (R05931, EC 2.4.1.226). Catalysed by chondroitin polymerizing factor: chpfa (119419056); chondroitin polymerizing factor 2: chpf2 (119426734); chondroitin sulfate synthase: chsy1 (119429643).
3. (Gal)2 (GalNAc)1 (GlcA)2 (Xyl)1 (Ser)1 => (Gal)2 (GalNAc)2 (GlcA)2 (Xyl)1 (Ser)1. UDP-N-acetyl-D-galactosamine + G00159 <=> UDP + G00160 (R05932, EC 2.4.1.175). Catalysed by chondroitin polymerizing factor: chpfa; chondroitin sulfate synthase: chsy1.

Further reactions
  Chondroitin <=> Dermatan (R04104, EC 5.1.3.19). Catalysed by chondroitin-glucuronate 5-epimerase: dse (119418423), 119426230.

Other genes on the map
  chst13 (119412176): carbohydrate sulfotransferase 11 [K01017; EC 2.8.2.5]
  119429591: carbohydrate sulfotransferase 11-like [K01017; EC 2.8.2.5]
  chst3a (119419484): carbohydrate sulfotransferase 3a [K01020; EC 2.8.2.17]
  119423709: carbohydrate sulfotransferase 3-like [K01020; EC 2.8.2.17]
  usta (119418220): dermatan/chondrotin sulfate uronyl 2-O-sulfotransferase UST [K03193; EC 2.8.2.-]
  119409832: carbohydrate sulfotransferase 12-like [K04742; EC 2.8.2.5]
  119416958: carbohydrate sulfotransferase 12-like [K04742; EC 2.8.2.5]
  119422106: carbohydrate sulfotransferase 12-like [K04742; EC 2.8.2.5]
  119422896: carbohydrate sulfotransferase 12 [K04742; EC 2.8.2.5]
  chst7 (119408193): carbohydrate sulfotransferase 7 [K04743; EC 2.8.2.17]
  chst14 (119430860): carbohydrate sulfotransferase 14 [K08105; EC 2.8.2.35]
  119419016: carbohydrate sulfotransferase 15 [K08106; EC 2.8.2.33]
  119423515: carbohydrate sulfotransferase 15 [K08106; EC 2.8.2.33]
  119423516: carbohydrate sulfotransferase 15 [K08106; EC 2.8.2.33]

The pathway described above: Glycosaminoglycan biosynthesis - chondroitin sulfate / dermatan sulfate - Nematolebias whitei (Rio pearlfish)
KEGG pathway nwh00532
Class: Metabolism > Glycan biosynthesis and metabolism

Glycosaminoglycans (GAGs) are linear polysaccharide chains consisting of repeating disaccharide units and form proteglycans by covalently attaching to their core proteins. Chondroitin sulfate (CS) is a glycosaminoglycan with the disaccharide unit of beta-D-galactosamine (GalNAc) and beta-D-glucuronic acid (GlcA), and often modified with ester-linked sulfate at certain positions. Dermatan sulfate (DS) is a modified form of CS, in which a portion of D-glucuronate residues is epimerized to L-iduronates (IdoA). CS and DS are linked to serine residues in core proteins via a linkage tetrasaccharide formed by the transfer of xylose and three more residues. The assembly process of CS is initiated by transferring GalNAc residue to the linkage tetrasaccharide. The polymerization is catalyzed by bifunctional enzymes (chondroitin synthases) possessing both beta 1,3 glucuronosyltransferase and beta 1,4 N-acetylgalactosaminyltransferase activities. Chondroitin polymerization also requires the action of the chondroitin polymerizing factor. There are various O-sulfation patterns in CS and DS, where 4-O sulfation and 6-O sulfation of GalNAc and 2-O-sulfation of the uronic acids (GlcA / IdoA) are mainly found.

Modules complete in this genome
  Glycosaminoglycan biosynthesis, linkage tetrasaccharide (M00057)
  Glycosaminoglycan biosynthesis, chondroitin sulfate backbone (M00058)
